Pentose and glucuronate interconversion in Brevibacillus nitrificans

Class: Carbohydrate metabolism. Proteins placed by automatic annotation (unreviewed entries).

Member: mannonate dehydratase (EC 4.2.1.8). Genes: uxuA (EDM59_04235, A0A3M8DJP0)
  D-mannonate = 2-dehydro-3-deoxy-D-gluconate + H2O [RHEA:20097]
